Organism: Arabidopsis lyrata
Source: PlantRegMap
Method: promoter motif matches that lie in conserved elements or pass the FunTFBS conservation filter

Targets with a functional binding site (FunTFBS) (13):
945359 491767 926990 480711 932377 485038 926066 943233 943386 894322 923153 474823 476752

Targets with a motif in a conserved element (96):
490342, 478817, 496001, 902317, 486314, 475365, 474695, 317904, 354934, 321816, 940535, 473255, 337119, 483695, 950958, 481897, 929180, 487745, 928411, 325175, 497366, 890818, 326812, 494654, 322756,
948939, 890287, 474982, 488011, 487299, 475145, 488746, 488305, 490619, 946981, 491646, 940775, 914000, 477161, 492401, 486835, 483645, 943305, 912213, 483964, 490165, 493493, 942690, 476539, 491170,
470098, 477176, 480000, 492441, 479181, 479886, 346167, 944156, 486624, 476049, 473294, 933747, 493781, 497320, 947659, 473143, 928368, 928995, 947410, 472405, 485417, 946507, 930609, 471873, 925537,
325325, 901307, 343922, 909796, 481213, 325952, 919014, 497022, 472566, 951554, 890389, 488750, 928678, 497240, 893008, 931185, 497105, 939584, 327309, 940654, 496002

Regulon: 478996 targets
